Pathway: One carbon pool by folate - Mesomycoplasma neurolyticum
KEGG pathway mnu00670
Organism: Mesomycoplasma neurolyticum (Prokaryotes > Bacteria > Mycoplasmatota > Mesomycoplasma)
The steps and any description are KEGG's general ones. This genome's genes are matched to them by orthology.
Class: Metabolism > Metabolism of cofactors and vitamins

Reactions:
* Tetrahydrofolate <=> 5,10-Methylenetetrahydrofolate. 5,10-Methylenetetrahydrofolate + Glycine + H2O <=> Tetrahydrofolate + L-Serine (R00945, EC 2.1.2.1). Catalysed by glycine hydroxymethyltransferase: glyA (NCTC10166_00400).
* L-Methionine => S-Adenosyl-L-methionine. Orthophosphate + Diphosphate + S-Adenosyl-L-methionine <=> ATP + L-Methionine + H2O (R00177, EC 2.5.1.6). Catalysed by S-adenosylmethionine synthetase: metK (NCTC10166_00553).
* 5,10-Methylenetetrahydrofolate <=> Dihydrofolate. dUMP + 5,10-Methylenetetrahydrofolate <=> Dihydrofolate + dTMP (R02101, EC 2.1.1.45). Catalysed by thymidylate synthase: thyA (NCTC10166_00827).
* Dihydrofolate <=> Tetrahydrofolate. Tetrahydrofolate + NAD+ <=> Dihydrofolate + NADH + H+ (R00936, EC 1.5.1.3). Catalysed by dihydrofolate reductase: folA (NCTC10166_00826).
* Dihydrofolate <=> Tetrahydrofolate. Tetrahydrofolate + NADP+ <=> Dihydrofolate + NADPH + H+ (R00939, EC 1.5.1.3). Catalysed by dihydrofolate reductase: folA.
* Folate => Tetrahydrofolate. Tetrahydrofolate + 2 NAD+ <=> Folate + 2 NADH + 2 H+ (R00937, EC 1.5.1.3). Catalysed by dihydrofolate reductase: folA.
* Folate => Tetrahydrofolate. Tetrahydrofolate + 2 NADP+ <=> Folate + 2 NADPH + 2 H+ (R00940, EC 1.5.1.3). Catalysed by dihydrofolate reductase: folA.
* Folate <=> Dihydrofolate. Dihydrofolate + NAD+ <=> Folate + NADH + H+ (R02235, EC 1.5.1.3). Catalysed by dihydrofolate reductase: folA.
* Folate <=> Dihydrofolate. Dihydrofolate + NADP+ <=> Folate + NADPH + H+ (R02236, EC 1.5.1.3). Catalysed by dihydrofolate reductase: folA.

Other genes on the map:
* pdhC_2 (NCTC10166_00006): dihydrolipoyl dehydrogenase [K00382; EC 1.8.1.4]
* trxB_2 (NCTC10166_00354): dihydrolipoyl dehydrogenase [K00382; EC 1.8.1.4]
